A KEGG organism pathway
Organism: Weeksella virosa (Prokaryotes > Bacteria > Bacteroidota > Weeksella)
Genes are placed on KEGG's reference pathway by orthology. The organism may not use every step.

Genes:
* Weevi_1513: Enolase [K01689; EC 4.2.1.11]
* Weevi_1802: Polyribonucleotide nucleotidyltransferase [K00962; EC 2.7.7.8]
* Weevi_1015: ribonuclease R [K12573; EC 3.1.13.1]
* Weevi_0173: DEAD/DEAH box helicase domain protein [K05592; EC 5.6.2.7]
* Weevi_1650: ATP-dependent DNA helicase, RecQ family [K03654; EC 5.6.2.4]
* Weevi_0634: ATP-dependent DNA helicase RecQ [K03654; EC 5.6.2.4]
* Weevi_1212: transcription termination factor Rho [K03628]
* Weevi_1887: 2,3 cyclic-nucleotide 2-phosphodiesterase [K18682; EC 3.1.-.-]
* Weevi_1531: 6-phosphofructokinase [K00850; EC 2.7.1.11]
* Weevi_1413: Chaperone protein dnaK [K04043]
* Weevi_0562: 60 kDa chaperonin [K04077; EC 5.6.1.7]
* Weevi_1927: polyphosphate kinase 1 [K00937; EC 2.7.4.1]
* Weevi_0370: polyphosphate kinase 2 [K22468; EC 2.7.4.34]
* Weevi_1982: polynucleotide adenylyltransferase/metal dependent phosphohydrolase [K00970; EC 2.7.7.19]

This pathway is RNA degradation - Weeksella virosa.
KEGG pathway wvi03018
Class: Genetic Information Processing > Folding, sorting and degradation
